N(7)-methylguanine-tRNA biosynthesis in Corynebacterium hindlerae

Class: tRNA modification. Proteins placed by automatic annotation (unreviewed entries).

Member: tRNA (guanine(46)-N(7))-methyltransferase (EC 2.1.1.33). Genes: trmB (HW450_08675, A0A7G5FCU8)
  guanosine(46) in tRNA + S-adenosyl-L-methionine = N(7)-methylguanosine(46) in tRNA + S-adenosyl-L-homocysteine [RHEA:42708]
